# Polyamine metabolism > putrescine biosynthesis > plastidial/nuclear pathway > N-carbamoylputrescine amidohydrolase

Organism: Tripterygium wilfordii
Source: MapMan bin assignment (PLAZA 5.0)

Genes assigned to this bin (2):
- TWI79G1300
- TWI75G0919

Identifier: 8.1.1.3
Parent bin: Polyamine metabolism > putrescine biosynthesis > plastidial/nuclear pathway
